# Multi-process regulation > Rop-GTPase regulatory system > GTPase interactive protein kinase (NCRK)

Organism: Brassica napus
Source: MapMan bin assignment (PLAZA 5.0)

Genes assigned to this bin (2):
- C04p23270
- A07p18780

Identifier: 27.4.6
Parent bin: Multi-process regulation > Rop-GTPase regulatory system
